# RNA processing > RNA modification > adenosine deamination

Organism: Dioscorea dumetorum
Source: MapMan bin assignment (PLAZA 5.0)

RNA processing > RNA modification > adenosine deamination > tRNA adenosine deaminase (TAD1) (2):
DDU739G0229, DDU441G0006

RNA processing > RNA modification > adenosine deamination > TAD2-TAD3 tRNA adenosine deaminase complex (3):
- DDU477G0037
- DDU500G0351
- DDU788G0021

Identifier: 16.5.1
Parent bin: RNA processing > RNA modification
Child terms with annotated genes: RNA processing > RNA modification > adenosine deamination > tRNA adenosine deaminase (TAD1) (2); RNA processing > RNA modification > adenosine deamination > TAD2-TAD3 tRNA adenosine deaminase complex (3)
